Organism: Malus domestica
Source: MapMan bin assignment (PLAZA 5.0)

Genes assigned to this bin (3):
- MD00G1012200
- MD07G1199300
- MD01G1134600

MapMan bin: Carbohydrate metabolism > sucrose metabolism > biosynthesis > cytosolic triose-phosphate isomerase
Identifier: 3.1.2.1
Parent bin: Carbohydrate metabolism > sucrose metabolism > biosynthesis
